Acetoin degradation in Loktanella atrilutea

Class: Ketone degradation. Proteins placed by automatic annotation (unreviewed entries).

Other members. Genes: SAMN05444339_106179 (A0A1M5BU54)
